MapMan bin: Carbohydrate metabolism > sucrose metabolism > biosynthesis > cytosolic fructose-1,6-bisphosphatase
Species: Eragrostis curvula
Database: MapMan bin assignment (PLAZA 5.0)
Identifier: 3.1.2.3
Parent bin: Carbohydrate metabolism > sucrose metabolism > biosynthesis

Genes assigned to this bin (3):
- EJB05_18330
- EJB05_35696
- EJB05_35748
